Organism: Calamus simplicifolius
Source: MapMan bin assignment (PLAZA 5.0)

Genes assigned to this bin (3):
- CALSI_Maker00042904
- CALSI_Maker00045997
- CALSI_Maker00038467

MapMan bin: RNA biosynthesis > RNA polymerase II-dependent transcription > transcription co-activation > MEDIATOR complex > tail module > component MED5/MED24/MED33
Identifier: 15.3.4.4.3.3
Parent bin: RNA biosynthesis > RNA polymerase II-dependent transcription > transcription co-activation > MEDIATOR complex > tail module
